One subsystem of 2711221.3 (emmamglass/ProbioticsAndWomensHealth), a genome-scale metabolic model of Vibrio ziniensis: 7 reactions and 7 genes.
The model file names no subsystems; reactions are grouped by the subsystem or pathway that their identifiers have in BiGG, VMH, KEGG or MetaCyc, so a group may be only a fragment of its pathway.
Identifiers like vfl:AL536_21345 are KEGG genes, often of other species, which seem to stand in for this genome's matching genes.

reaction | equation | compartment | EC | gene rule | PMID
Pimelyl-[Acyl-Carrier Protein] Methyl Ester Hydrolase | O-[S-(6-methoxycarbonylhexanoyl)pantetheine-4'-phosphoryl]-L-serine(1-) residue + H2O <=> 7-Hydroxy-7-oxoheptanoyl-[acyl-carrier protein] + Methanol | cytosol | 3.1.1.85 | vfl:AL536_21345 | -
S-Adenosyl-L-Methionine:Malonyl-Coa O-Methyltransferase | S-Adenosyl-L-methionine + Malonyl-CoA <=> Malonyl-CoA methyl ester + S-Adenosyl-homocysteine | cytosol | 2.1.1.197 | vfu:vfu_A01570 | -
Biotin:CoA ligase (AMP-forming) | BIOT + ATP => Biotinyl-5-AMP + PPi | cytosol | 6.2.1.11, 6.3.4.10, 6.3.4.11 | vfl:AL536_19305 | -
Biotinyl-5'-AMP:apo-[carboxylase] ligase (AMP-forming) | Apo-[carboxylase] + Biotinyl-5-AMP <=> AMP + 2 H+ + Holo-[carboxylase] | cytosol | 6.3.4.10, 6.3.4.11, 6.3.4.15 | vfl:AL536_19305 | -
6-Carboxyhexanoyl-Coa:L-Alanine C-Carboxyhexanoyltransferase (Decarboxylating) | Pimeloyl-CoA + L-Alanine + H+ <=> 8-Amino-7-oxononanoate + CoA + CO2 | cytosol | 2.3.1.47 | vfl:AL536_11895 | -
7,8-diaminonanoate transaminase | 8-Amino-7-oxononanoate + S-Adenosyl-L-methionine <=> S-Adenosyl-4-methylthio-2-oxobutanoate + 7-8-Diaminononanoate | cytosol | 2.6.1.62 | vcx:VAA049_2628 | -
7,8-Diaminononanoate:carbon-dioxide cyclo-ligase | 7-8-Diaminononanoate + ATP + CO2 => Dethiobiotin + ADP + Phosphate + 3 H+ | cytosol | 6.3.3.3 | vfl:AL536_11905 or sgl:SG1466 | -

Genes: vfl:AL536_21345, vfl:AL536_11905, sgl:SG1466, vfu:vfu_A01570, vfl:AL536_19305, vcx:VAA049_2628, vfl:AL536_11895

Subsystem: Biotin metabolism